One subsystem of AGORA2 Escherichia coli ERR2221398, a genome-scale metabolic model of Escherichia coli ERR2221398, version 2.01: 18 reactions and 8 genes.

1. Hydrolysis of L-alanyl-L-aspartate, EC 3.4.11.23
   L-alanyl-L-aspartate + H2O ⇌ L-alanine + L-aspartate  (cytosol)
   Genes: ERR2221398.contigs.RAST.CDS.4816 or ERR2221398.contigs.RAST.CDS.666 or ERR2221398.contigs.RAST.CDS.4302 or ERR2221398.contigs.RAST.CDS.2545 or ERR2221398.contigs.RAST.CDS.1743 or ERR2221398.contigs.RAST.CDS.2274 or ERR2221398.contigs.RAST.CDS.4430 or (ERR2221398.contigs.RAST.CDS.2274 or ERR2221398.contigs.RAST.CDS.4551)

2. Hydrolysis of L-alanyl-L-glutamine, EC 3.4.11.23
   L-alanyl-L-glutamine + H2O ⇌ L-alanine + L-glutamine  (cytosol)
   Genes: ERR2221398.contigs.RAST.CDS.4816 or ERR2221398.contigs.RAST.CDS.666 or ERR2221398.contigs.RAST.CDS.4302 or ERR2221398.contigs.RAST.CDS.2545 or ERR2221398.contigs.RAST.CDS.1743 or ERR2221398.contigs.RAST.CDS.2274 or ERR2221398.contigs.RAST.CDS.4430 or (ERR2221398.contigs.RAST.CDS.4551 or ERR2221398.contigs.RAST.CDS.2274)

3. Hydrolysis of L-alanyl-L-glutamate, EC 3.4.11.23
   L-alanyl-L-glutamate + H2O ⇌ L-alanine + L-glutamate  (cytosol)
   Genes: ERR2221398.contigs.RAST.CDS.4816 or ERR2221398.contigs.RAST.CDS.666 or ERR2221398.contigs.RAST.CDS.4302 or ERR2221398.contigs.RAST.CDS.2545 or ERR2221398.contigs.RAST.CDS.1743 or ERR2221398.contigs.RAST.CDS.2274 or ERR2221398.contigs.RAST.CDS.4430 or (ERR2221398.contigs.RAST.CDS.4551 or ERR2221398.contigs.RAST.CDS.2274)

4. Hydrolysis of L-alanylglycine, EC 3.4.11.23
   L-alanylglycine + H2O ⇌ L-alanine + Glycine  (cytosol)
   Genes: ERR2221398.contigs.RAST.CDS.4816 or ERR2221398.contigs.RAST.CDS.666 or ERR2221398.contigs.RAST.CDS.4302 or ERR2221398.contigs.RAST.CDS.2545 or ERR2221398.contigs.RAST.CDS.1743 or ERR2221398.contigs.RAST.CDS.2274 or ERR2221398.contigs.RAST.CDS.4430 or (ERR2221398.contigs.RAST.CDS.2274 or ERR2221398.contigs.RAST.CDS.4551)

5. Hydrolysis of L-alanyl-L-histidine, EC 3.4.11.23
   L-alanyl-L-histidine + H2O ⇌ L-alanine + L-histidine  (cytosol)
   Genes: ERR2221398.contigs.RAST.CDS.4816 or ERR2221398.contigs.RAST.CDS.666 or ERR2221398.contigs.RAST.CDS.4302 or ERR2221398.contigs.RAST.CDS.2545 or ERR2221398.contigs.RAST.CDS.1743 or ERR2221398.contigs.RAST.CDS.2274 or ERR2221398.contigs.RAST.CDS.4430 or (ERR2221398.contigs.RAST.CDS.4551 or ERR2221398.contigs.RAST.CDS.2274)

6. Hydrolysis of L-alanyl-L-leucine, EC 3.4.11.23
   L-alanyl-L-leucine + H2O ⇌ L-alanine + L-leucine  (cytosol)
   Genes: ERR2221398.contigs.RAST.CDS.4816 or ERR2221398.contigs.RAST.CDS.666 or ERR2221398.contigs.RAST.CDS.4302 or ERR2221398.contigs.RAST.CDS.2545 or ERR2221398.contigs.RAST.CDS.1743 or ERR2221398.contigs.RAST.CDS.2274 or ERR2221398.contigs.RAST.CDS.4430 or (ERR2221398.contigs.RAST.CDS.4551 or ERR2221398.contigs.RAST.CDS.2274)

7. Hydrolysis of L-alanyl-L-threonine, EC 3.4.11.23
   L-alanyl-L-threonine + H2O ⇌ L-alanine + L-threonine  (cytosol)
   Genes: ERR2221398.contigs.RAST.CDS.4816 or ERR2221398.contigs.RAST.CDS.666 or ERR2221398.contigs.RAST.CDS.4302 or ERR2221398.contigs.RAST.CDS.2545 or ERR2221398.contigs.RAST.CDS.1743 or ERR2221398.contigs.RAST.CDS.2274 or ERR2221398.contigs.RAST.CDS.4430 or (ERR2221398.contigs.RAST.CDS.2274 or ERR2221398.contigs.RAST.CDS.4551)

8. Hydrolysis of L-methionyl-L-alanine, EC 3.4.11.23
   H2O + L-methionyl-L-alanine ⇌ L-alanine + L-methionine  (cytosol)
   Genes: ERR2221398.contigs.RAST.CDS.4816 or ERR2221398.contigs.RAST.CDS.666 or ERR2221398.contigs.RAST.CDS.4302 or ERR2221398.contigs.RAST.CDS.2545 or ERR2221398.contigs.RAST.CDS.1743 or ERR2221398.contigs.RAST.CDS.2274 or ERR2221398.contigs.RAST.CDS.4430 or (ERR2221398.contigs.RAST.CDS.2274 or ERR2221398.contigs.RAST.CDS.4551)

9. Hydrolysis of Glycyl-L-methionine, EC 3.4.11.23
   Glycyl-L-methionine + H2O ⇌ Glycine + L-methionine  (cytosol)
   Genes: ERR2221398.contigs.RAST.CDS.4816 or ERR2221398.contigs.RAST.CDS.666 or ERR2221398.contigs.RAST.CDS.4302 or ERR2221398.contigs.RAST.CDS.2545 or ERR2221398.contigs.RAST.CDS.1743 or ERR2221398.contigs.RAST.CDS.2274 or ERR2221398.contigs.RAST.CDS.4430 or (ERR2221398.contigs.RAST.CDS.4551 or ERR2221398.contigs.RAST.CDS.2274)

10. Hydrolysis of Glycyl-L-asparagine, EC 3.4.11.23
   Glycyl-L-asparagine + H2O ⇌ L-asparagine + Glycine  (cytosol)
   Genes: ERR2221398.contigs.RAST.CDS.4816 or ERR2221398.contigs.RAST.CDS.666 or ERR2221398.contigs.RAST.CDS.4302 or ERR2221398.contigs.RAST.CDS.2545 or ERR2221398.contigs.RAST.CDS.1743 or ERR2221398.contigs.RAST.CDS.2274 or ERR2221398.contigs.RAST.CDS.4430 or (ERR2221398.contigs.RAST.CDS.2274 or ERR2221398.contigs.RAST.CDS.4551)

11. Hydrolysis of Glycyl-L-aspartate, EC 3.4.11.23
   Glycyl-L-aspartate + H2O ⇌ L-aspartate + Glycine  (cytosol)
   Genes: ERR2221398.contigs.RAST.CDS.4816 or ERR2221398.contigs.RAST.CDS.666 or ERR2221398.contigs.RAST.CDS.4302 or ERR2221398.contigs.RAST.CDS.2545 or ERR2221398.contigs.RAST.CDS.1743 or ERR2221398.contigs.RAST.CDS.2274 or ERR2221398.contigs.RAST.CDS.4430 or (ERR2221398.contigs.RAST.CDS.2274 or ERR2221398.contigs.RAST.CDS.4551)

12. Hydrolysis of Glycyl-L-glutamine, EC 3.4.11.23
   Glycyl-L-glutamine + H2O ⇌ L-glutamine + Glycine  (cytosol)
   Genes: ERR2221398.contigs.RAST.CDS.4816 or ERR2221398.contigs.RAST.CDS.666 or ERR2221398.contigs.RAST.CDS.4302 or ERR2221398.contigs.RAST.CDS.2545 or ERR2221398.contigs.RAST.CDS.1743 or ERR2221398.contigs.RAST.CDS.2274 or ERR2221398.contigs.RAST.CDS.4430 or (ERR2221398.contigs.RAST.CDS.2274 or ERR2221398.contigs.RAST.CDS.4551)

13. Hydrolysis of Glycyl-L-glutamate, EC 3.4.11.23
   Glycyl-L-glutamate + H2O ⇌ L-glutamate + Glycine  (cytosol)
   Genes: ERR2221398.contigs.RAST.CDS.4816 or ERR2221398.contigs.RAST.CDS.666 or ERR2221398.contigs.RAST.CDS.4302 or ERR2221398.contigs.RAST.CDS.2545 or ERR2221398.contigs.RAST.CDS.1743 or ERR2221398.contigs.RAST.CDS.2274 or ERR2221398.contigs.RAST.CDS.4430 or (ERR2221398.contigs.RAST.CDS.2274 or ERR2221398.contigs.RAST.CDS.4551)

14. Hydrolysis of Glycylleucine, EC 3.4.11.2
   Glycylleucine + H2O ⇌ Glycine + L-leucine  (cytosol)
   Genes: ERR2221398.contigs.RAST.CDS.4816 or ERR2221398.contigs.RAST.CDS.666 or ERR2221398.contigs.RAST.CDS.4302 or ERR2221398.contigs.RAST.CDS.2545 or ERR2221398.contigs.RAST.CDS.1743 or ERR2221398.contigs.RAST.CDS.2274 or ERR2221398.contigs.RAST.CDS.4430 or (ERR2221398.contigs.RAST.CDS.4551 or ERR2221398.contigs.RAST.CDS.2274)

15. Hydrolysis of Glycylphenylalanine, EC 3.4.11.2
   Glycylphenylalanine + H2O ⇌ Glycine + L-phenylalanine  (cytosol)
   Genes: ERR2221398.contigs.RAST.CDS.4816 or ERR2221398.contigs.RAST.CDS.666 or ERR2221398.contigs.RAST.CDS.4302 or ERR2221398.contigs.RAST.CDS.2545 or ERR2221398.contigs.RAST.CDS.1743 or ERR2221398.contigs.RAST.CDS.2274 or ERR2221398.contigs.RAST.CDS.4430 or (ERR2221398.contigs.RAST.CDS.2274 or ERR2221398.contigs.RAST.CDS.4551)

16. Hydrolysis of Prolylglycine, EC 3.4.13.18
   Glycylproline + H2O ⇌ Glycine + L-proline  (cytosol)
   Genes: ERR2221398.contigs.RAST.CDS.4816 or ERR2221398.contigs.RAST.CDS.666 or ERR2221398.contigs.RAST.CDS.4302 or ERR2221398.contigs.RAST.CDS.2545 or ERR2221398.contigs.RAST.CDS.1743 or ERR2221398.contigs.RAST.CDS.2274 or ERR2221398.contigs.RAST.CDS.4430 or (ERR2221398.contigs.RAST.CDS.2274 or ERR2221398.contigs.RAST.CDS.4551)

17. Hydrolysis of Glycyl-L-tyrosine, EC 3.4.11.23
   Glycyl-L-tyrosine + H2O ⇌ Glycine + L-tyrosine  (cytosol)
   Genes: ERR2221398.contigs.RAST.CDS.4816 or ERR2221398.contigs.RAST.CDS.666 or ERR2221398.contigs.RAST.CDS.4302 or ERR2221398.contigs.RAST.CDS.2545 or ERR2221398.contigs.RAST.CDS.1743 or ERR2221398.contigs.RAST.CDS.2274 or ERR2221398.contigs.RAST.CDS.4430 or (ERR2221398.contigs.RAST.CDS.4551 or ERR2221398.contigs.RAST.CDS.2274)

18. Gly-Cys aminopeptidase
   Gly-Cys + H2O → L-cysteine + Glycine  (cytosol)
   Genes: ERR2221398.contigs.RAST.CDS.4816 or ERR2221398.contigs.RAST.CDS.666 or ERR2221398.contigs.RAST.CDS.4302 or ERR2221398.contigs.RAST.CDS.2545 or ERR2221398.contigs.RAST.CDS.1743 or ERR2221398.contigs.RAST.CDS.2274 or ERR2221398.contigs.RAST.CDS.4430 or (ERR2221398.contigs.RAST.CDS.2274 or ERR2221398.contigs.RAST.CDS.4551)

Subsystem: Peptide metabolism